Organism: Glycine max
Source: MapMan bin assignment (MapMan store resource 533)

Genes assigned to this bin (25):
- LOC100819324 (ATPase 11, plasma membrane-type)
- LOC100796240 (plasma membrane ATPase 4)
- LOC100778065 (ATPase 8, plasma membrane-type)
- LOC100796279 (plasma membrane ATPase)
- LOC100806187 (plasma membrane ATPase 1)
- glyma.14g154100
- LOC100798717 (ATPase 8, plasma membrane-type)
- LOC100794938 (plasma membrane ATPase 1)
- LOC100782329 (ATPase 9, plasma membrane-type)
- LOC100804422 (plasma membrane ATPase 4)
- LOC100816905 (plasma membrane ATPase 4)
- LOC100818268 (plasma membrane ATPase 2)
- LOC100802859 (ATPase 11, plasma membrane-type)
- LOC100791692 (plasma membrane ATPase 4)
- LOC100782459 (ATPase 11, plasma membrane-type)
- LOC102668626 (ATPase 8, plasma membrane-type)
- LOC100805218 (plasma membrane ATPase 1)
- LOC100795836 (ATPase 10, plasma membrane-type)
- glyma.13g097900
- LOC100785442 (plasma membrane ATPase 4)
- LOC100806580 (plasma membrane ATPase 4)
- LOC547525 (plasma membrane ATPase 4)
- LOC100818997 (plasma membrane ATPase 4)
- LOC100818043 (ATPase 11, plasma membrane-type)
- LOC100794372 (plasma membrane ATPase 4)

MapMan bin: Solute transport > primary active transport > P-type ATPase superfamily > P3 family > P3A-type proton-translocating ATPase (AHA)
Identifier: 24.1.2.3.1
Parent bin: Solute transport > primary active transport > P-type ATPase superfamily > P3 family
